Peptidoglycan biosynthesis in Dorea longicatena

Class: Cell wall biogenesis. Proteins placed by automatic annotation (unreviewed entries).

Member: D-alanine--D-alanine ligase (EC 6.3.2.4). Genes: ddl (DW265_13255, A0A3E5G5F7)
  2 D-alanine + ATP = D-alanyl-D-alanine + ADP + phosphate + H(+) [RHEA:11224]
Member: UDP-N-acetylmuramate dehydrogenase (EC 1.3.1.98). Genes: murB (DW265_12025, A0A414SRG8)
  UDP-N-acetyl-alpha-D-muramate + NADP(+) = UDP-N-acetyl-3-O-(1-carboxyvinyl)-alpha-D-glucosamine + NADPH + H(+) [RHEA:12248]
Member: glutamate racemase (EC 5.1.1.3). Genes: murI (DW265_13190, A0A174STN4)
  L-glutamate = D-glutamate [RHEA:12813]
Member: UDP-N-acetylmuramoyl-L-alanine--D-glutamate ligase (EC 6.3.2.9). Genes: murD (DW265_05030, A0A414SYA5)
  UDP-N-acetyl-alpha-D-muramoyl-L-alanine + D-glutamate + ATP = UDP-N-acetyl-alpha-D-muramoyl-L-alanyl-D-glutamate + ADP + phosphate + H(+) [RHEA:16429]
Member: UDP-N-acetylglucosamine 1-carboxyvinyltransferase (EC 2.5.1.7). Genes: murA (DW265_10220, A0A174MEQ8)
  phosphoenolpyruvate + UDP-N-acetyl-alpha-D-glucosamine = UDP-N-acetyl-3-O-(1-carboxyvinyl)-alpha-D-glucosamine + phosphate [RHEA:18681]
Member: UDP-N-acetylmuramate--L-alanine ligase (EC 6.3.2.8). Genes: murC (DW265_11260, A0A414SS91)
  UDP-N-acetyl-alpha-D-muramate + L-alanine + ATP = UDP-N-acetyl-alpha-D-muramoyl-L-alanine + ADP + phosphate + H(+) [RHEA:23372]
Member: UDP-N-acetylmuramoyl-L-alanyl-D-glutamate--2,6-diaminopimelate ligase (EC 6.3.2.13). Genes: murE (DW265_01475, A0A414T2G7)
  UDP-N-acetyl-alpha-D-muramoyl-L-alanyl-D-glutamate + meso-2,6-diaminopimelate + ATP = UDP-N-acetyl-alpha-D-muramoyl-L-alanyl-gamma-D-glutamyl-meso-2,6-diaminopimelate + ADP + phosphate + H(+) [RHEA:23676]
Member: peptidoglycan glycosyltransferase (EC 2.4.99.28). Genes: DW265_06100 (A0A414SXI9)
  [GlcNAc-(1->4)-Mur2Ac(oyl-L-Ala-gamma-D-Glu-L-Lys-D-Ala-D-Ala)](n)-di-trans,octa-cis-undecaprenyl diphosphate + beta-D-GlcNAc-(1->4)-Mur2Ac(oyl-L-Ala-gamma-D-Glu-L-Lys-D-Ala-D-Ala)-di-trans,octa-cis-undecaprenyl diphosphate = [GlcNAc-(1->4)-Mur2Ac(oyl-L-Ala-gamma-D-Glu-L-Lys-D-Ala-D-Ala)](n+1)-di-trans,octa-cis-undecaprenyl diphosphate + di-trans,octa-cis-undecaprenyl diphosphate + H(+) [RHEA:23708]
Member: UDP-N-acetylmuramoyl-tripeptide--D-alanyl-D-alanine ligase (EC 6.3.2.10). Genes: murF (DW265_13260, A0A3E5G5F5)
  D-alanyl-D-alanine + UDP-N-acetyl-alpha-D-muramoyl-L-alanyl-gamma-D-glutamyl-meso-2,6-diaminopimelate + ATP = UDP-N-acetyl-alpha-D-muramoyl-L-alanyl-gamma-D-glutamyl-meso-2,6-diaminopimeloyl-D-alanyl-D-alanine + ADP + phosphate + H(+) [RHEA:28374]
Member: phospho-N-acetylmuramoyl-pentapeptide-transferase (EC 2.7.8.13). Genes: mraY (DW265_05025, A0A174J0E4)
  UDP-N-acetyl-alpha-D-muramoyl-L-alanyl-gamma-D-glutamyl-meso-2,6-diaminopimeloyl-D-alanyl-D-alanine + di-trans,octa-cis-undecaprenyl phosphate = di-trans,octa-cis-undecaprenyl diphospho-N-acetyl-alpha-D-muramoyl-L-alanyl-D-glutamyl-meso-2,6-diaminopimeloyl-D-alanyl-D-alanine + UMP [RHEA:28386]
Member: undecaprenyldiphospho-muramoylpentapeptide beta-N-acetylglucosaminyltransferase (EC 2.4.1.227). Genes: murG (DW265_08600, A0A414SUT3)
  di-trans,octa-cis-undecaprenyl diphospho-N-acetyl-alpha-D-muramoyl-L-alanyl-D-glutamyl-meso-2,6-diaminopimeloyl-D-alanyl-D-alanine + UDP-N-acetyl-alpha-D-glucosamine = di-trans,octa-cis-undecaprenyl diphospho-[N-acetyl-alpha-D-glucosaminyl-(1->4)]-N-acetyl-alpha-D-muramoyl-L-alanyl-D-glutamyl-meso-2,6-diaminopimeloyl-D-alanyl-D-alanine + UDP + H(+) [RHEA:31227]
Member: lipid II isoglutaminyl synthase (glutamine-hydrolyzing) (EC 6.3.5.13); glutaminase (EC 3.5.1.2). Genes: gatD (DW265_03595, A0A174SEG6)
  beta-D-GlcNAc-(1->4)-Mur2Ac(oyl-L-Ala-gamma-D-Glu-L-Lys-D-Ala-D-Ala)-di-trans,octa-cis-undecaprenyl diphosphate + L-glutamine + ATP + H2O = beta-D-GlcNAc-(1->4)-Mur2Ac(oyl-L-Ala-D-isoglutaminyl-L-Lys-D-Ala-D-Ala)-di-trans,octa-cis-undecaprenyl diphosphate + L-glutamate + ADP + phosphate + H(+) [RHEA:57928]
  L-glutamine + H2O = L-glutamate + NH4(+) [RHEA:15889]
Member: lipid II isoglutaminyl synthase (glutamine-hydrolyzing) (EC 6.3.5.13). Genes: murT (DW265_03590, A0A414T009)
  beta-D-GlcNAc-(1->4)-Mur2Ac(oyl-L-Ala-gamma-D-Glu-L-Lys-D-Ala-D-Ala)-di-trans,octa-cis-undecaprenyl diphosphate + L-glutamine + ATP + H2O = beta-D-GlcNAc-(1->4)-Mur2Ac(oyl-L-Ala-D-isoglutaminyl-L-Lys-D-Ala-D-Ala)-di-trans,octa-cis-undecaprenyl diphosphate + L-glutamate + ADP + phosphate + H(+) [RHEA:57928]
  beta-D-GlcNAc-(1->4)-Mur2Ac(oyl-L-Ala-gamma-D-O-P-Glu-L-Lys-D-Ala-D-Ala)-di-trans,octa-cis-undecaprenyl diphosphate + NH4(+) = beta-D-GlcNAc-(1->4)-Mur2Ac(oyl-L-Ala-D-isoglutaminyl-L-Lys-D-Ala-D-Ala)-di-trans,octa-cis-undecaprenyl diphosphate + phosphate + H(+) [RHEA:57932]
  beta-D-GlcNAc-(1->4)-Mur2Ac(oyl-L-Ala-gamma-D-Glu-L-Lys-D-Ala-D-Ala)-di-trans,octa-cis-undecaprenyl diphosphate + ATP = beta-D-GlcNAc-(1->4)-Mur2Ac(oyl-L-Ala-gamma-D-O-P-Glu-L-Lys-D-Ala-D-Ala)-di-trans,octa-cis-undecaprenyl diphosphate + ADP [RHEA:59488]
Other members. Genes: DW265_13895 (A0A414SPK5), DW265_08905 (A0A414SU19), DW265_08275 (A0A414SV53), DW265_01230 (A0A414T3W2)
